Glycine biosynthesis in Pectobacterium parmentieri

Class: Amino-acid biosynthesis. Proteins placed by automatic annotation (unreviewed entries).

Sub-pathway: glycine from L-serine
Step 1 of 1: glycine hydroxymethyltransferase (EC 2.1.2.1). Genes: glyA (W5S_1141, A0A0H3HZI7), glyA (W5S_4175, A0A0H3I9T7)
  (6R)-5,10-methylene-5,6,7,8-tetrahydrofolate + glycine + H2O = (6S)-5,6,7,8-tetrahydrofolate + L-serine [RHEA:15481]
